Organism: Paraflavitalea soli. Proteins placed by automatic annotation (unreviewed entries).

Sub-pathway: L-alanine and anthranilate from L-kynurenine
Step 1 of 1: kynureninase (EC 3.7.1.3). Genes: kynU (D3H65_30720, A0A3B7N8B6)
  L-kynurenine + H2O = anthranilate + L-alanine + H(+) [RHEA:16813]
  3-hydroxy-L-kynurenine + H2O = 3-hydroxyanthranilate + L-alanine + H(+) [RHEA:25143]

Pathway: L-kynurenine degradation (amino-acid degradation) in Paraflavitalea soli.
